Protein glycosylation in Sphingomonas parapaucimobilis NBRC 15100

Class: Protein modification. Proteins placed by automatic annotation (unreviewed entries).

Other members. Genes: SP5_018_01170 (A0A0A1W4F4)
